Pantothenate and CoA biosynthesis in Lacinutrix sp. 5H-3-7-4
Subsystem of KBase model GCF_000211855.2, a genome-scale metabolic model of Lacinutrix sp. 5H-3-7-4. It holds 11 reactions and 8 genes.
The model file names no subsystems; reactions are grouped by the subsystem or pathway that their identifiers have in BiGG, VMH, KEGG or MetaCyc, so a group may be only a fragment of its pathway.

1. [Acyl-carrier-protein] 4'-pantetheine-phosphohydrolase, EC 3.1.4.14
   H2O + ACP <=> 2 H+ + Phosphopantetheine + apo-ACP  (cytosol)
   Genes: LACAL_RS14165

2. ATP:pantetheine-4'-phosphate adenylyltransferase, EC 2.7.7.3
   ATP + Phosphopantetheine <=> PPi + Dephospho-CoA  (cytosol)
   Genes: LACAL_RS08630

3. ATP:dephospho-CoA 3'-phosphotransferase, EC 2.7.1.24
   ATP + Dephospho-CoA => ADP + CoA + H+  (cytosol)
   Genes: LACAL_RS14755

4. ATP:pantothenate 4'-phosphotransferase, EC 2.7.1.33
   ATP + PAN <=> ADP + H+ + 4-phosphopantothenate  (cytosol)
   Genes: LACAL_RS02950

5. (R)-4'-Phosphopantothenate:L-cysteine ligase, EC 6.3.2.5
   CTP + L-Cysteine + 4-phosphopantothenate => PPi + CMP + 2 H+ + (R)-4'-Phosphopantothenoyl-L-cysteine  (cytosol)
   Genes: LACAL_RS14790

6. N-[(R)-4'-Phosphopantothenoyl]-L-cysteine carboxy-lyase, EC 4.1.1.36
   H+ + (R)-4'-Phosphopantothenoyl-L-cysteine => CO2 + Phosphopantetheine  (cytosol)
   Genes: LACAL_RS14790

7. (R)-4'-Phosphopantothenate:L-cysteine ligase, EC 6.3.2.5, 6.3.2.51
   ATP + L-Cysteine + 4-phosphopantothenate => PPi + AMP + 2 H+ + (R)-4'-Phosphopantothenoyl-L-cysteine  (cytosol)
   Genes: LACAL_RS14790

8. (R)-Pantoate:NADP+ 2-oxidoreductase, EC 1.1.1.169
   NADP + Pantoate <=> NADPH + H+ + 2-Dehydropantoate  (cytosol)
   Genes: LACAL_RS03120

9. 5,10-Methylenetetrahydrofolate:3-methyl-2-oxobutanoate hydroxymethyltransferase, EC 2.1.2.11
   H2O + 3-Methyl-2-oxobutanoate + 5-10-Methylenetetrahydrofolate <=> Tetrahydrofolate + 2-Dehydropantoate  (cytosol)
   Genes: LACAL_RS11545

10. 2,3-Dihydroxy-3-methylbutanoate:NADP+ oxidoreductase (isomerizing), EC 1.1.1.86
   NADPH + H+ + ALCTT <=> NADP + 2,3-Dihydroxy-isovalerate  (cytosol)
   Genes: LACAL_RS03120

11. 2,3-Dihydroxy-3-methylbutanoate hydro-lyase, EC 4.2.1.9
   2,3-Dihydroxy-isovalerate => H2O + 3-Methyl-2-oxobutanoate  (cytosol)
   Genes: LACAL_RS03135